Pathway: Valine, leucine and isoleucine degradation - Ylistrum balloti (Ballot's saucer scallop)
KEGG pathway yba00280
Organism: Ylistrum balloti (Ballot's saucer scallop) (Eukaryotes > Animals > other Protostomes > Mollusks)
Projected from a reference pathway through KEGG orthologs, so not all of it need apply to this organism.
Only part of this genome's gene assignments is listed here.
Class: Metabolism > Amino acid metabolism

Leucine degradation, leucine => acetoacetate + acetyl-CoA (module M00036, complete in this genome):
Step 1: L-Leucine <=> 4-Methyl-2-oxopentanoate. Reaction R01090.
Step 2: 4-Methyl-2-oxopentanoate + Enzyme N6-(lipoyl)lysine => [Dihydrolipoyllysine-residue (2-methylpropanoyl)transferase] S-(3-methylbutanoyl)dihydrolipoyllysine. 4-Methyl-2-oxopentanoate + Thiamin diphosphate <=> 3-Methyl-1-hydroxybutyl-ThPP + CO2 (R07601, EC 1.2.4.4). Catalysed by 2-oxoisovalerate dehydrogenase E1 component subunit alpha: 132562793; 2-oxoisovalerate dehydrogenase E1 component subunit beta: 132557031. Then: 3-Methyl-1-hydroxybutyl-ThPP + Enzyme N6-(lipoyl)lysine <=> [Dihydrolipoyllysine-residue (2-methylpropanoyl)transferase] S-(3-methylbutanoyl)dihydrolipoyllysine + Thiamin diphosphate (R07602, EC 1.2.4.4). Catalysed by 2-oxoisovalerate dehydrogenase E1 component subunit alpha: 132562793; 2-oxoisovalerate dehydrogenase E1 component subunit beta: 132557031.
Step 3: [Dihydrolipoyllysine-residue (2-methylpropanoyl)transferase] S-(3-methylbutanoyl)dihydrolipoyllysine => 3-Methylbutanoyl-CoA + Enzyme N6-(dihydrolipoyl)lysine. 3-Methylbutanoyl-CoA + Enzyme N6-(dihydrolipoyl)lysine <=> CoA + [Dihydrolipoyllysine-residue (2-methylpropanoyl)transferase] S-(3-methylbutanoyl)dihydrolipoyllysine (R04097, EC 2.3.1.168). Catalysed by 2-oxoisovalerate dehydrogenase E2 component (dihydrolipoyl transacylase): 132560073.
Step 4: Enzyme N6-(dihydrolipoyl)lysine => Enzyme N6-(lipoyl)lysine. Reaction R07618.
Step 5: From the product of step 3: 3-Methylbutanoyl-CoA => 3-Methylcrotonyl-CoA. 3-Methylbutanoyl-CoA + FAD <=> 3-Methylcrotonyl-CoA + FADH2 (R04095, EC 1.3.8.7). Catalysed by acyl-CoA dehydrogenase: 132546372.
Step 6: 3-Methylcrotonyl-CoA => 3-Methylglutaconyl-CoA. ATP + 3-Methylcrotonyl-CoA + HCO3- <=> ADP + Orthophosphate + 3-Methylglutaconyl-CoA (R04138, EC 6.4.1.4). Catalysed by 3-methylcrotonyl-CoA carboxylase alpha subunit: 132547375; 3-methylcrotonyl-CoA carboxylase beta subunit: 132545599.
Step 7: 3-Methylglutaconyl-CoA <=> (S)-3-Hydroxy-3-methylglutaryl-CoA. (S)-3-Hydroxy-3-methylglutaryl-CoA <=> 3-Methylglutaconyl-CoA + H2O (R02085, EC 4.2.1.18). Catalysed by methylglutaconyl-CoA hydratase: 132553886.
Step 8: (S)-3-Hydroxy-3-methylglutaryl-CoA => Acetoacetate. Reaction R01360.

Propanoyl-CoA metabolism, propanoyl-CoA => succinyl-CoA (module M00741, partly present):
Step 1: Propanoyl-CoA => (S)-Methylmalonyl-CoA. ATP + Propanoyl-CoA + HCO3- <=> ADP + Orthophosphate + (S)-Methylmalonyl-CoA (R01859, EC 6.4.1.3). Catalysed by propionyl-CoA carboxylase alpha subunit: 132544287; propionyl-CoA carboxylase beta subunit: 132561960.
Step 2: (S)-Methylmalonyl-CoA <=> (R)-Methylmalonyl-CoA. Reaction R02765.
Step 3: (R)-Methylmalonyl-CoA <=> Succinyl-CoA (R00833, EC 5.4.99.2). Catalysed by methylmalonyl-CoA mutase: 132560523.

Further reactions:
* 3-Methyl-2-oxobutanoic acid + Thiamin diphosphate => 2-Methyl-1-hydroxypropyl-ThPP. 3-Methyl-2-oxobutanoic acid + Thiamin diphosphate <=> 2-Methyl-1-hydroxypropyl-ThPP + CO2 (R07599, EC 1.2.4.4). Catalysed by 2-oxoisovalerate dehydrogenase E1 component subunit alpha: 132562793; 2-oxoisovalerate dehydrogenase E1 component subunit beta: 132557031.
* 2-Methyl-1-hydroxypropyl-ThPP + Enzyme N6-(lipoyl)lysine <=> [Dihydrolipoyllysine-residue (2-methylpropanoyl)transferase] S-(2-methylpropanoyl)dihydrolipoyllysine + Thiamin diphosphate (R07600, EC 1.2.4.4). Catalysed by 2-oxoisovalerate dehydrogenase E1 component subunit alpha: 132562793; 2-oxoisovalerate dehydrogenase E1 component subunit beta: 132557031.
* (S)-3-Methyl-2-oxopentanoic acid + Thiamin diphosphate => 2-Methyl-1-hydroxybutyl-ThPP. (S)-3-Methyl-2-oxopentanoic acid + Thiamin diphosphate <=> 2-Methyl-1-hydroxybutyl-ThPP + CO2 (R07603, EC 1.2.4.4). Catalysed by 2-oxoisovalerate dehydrogenase E1 component subunit alpha: 132562793; 2-oxoisovalerate dehydrogenase E1 component subunit beta: 132557031.
* Enzyme N6-(lipoyl)lysine + 2-Methyl-1-hydroxybutyl-ThPP => [Dihydrolipoyllysine-residue (2-methylpropanoyl)transferase] S-(2-methylbutanoyl)dihydrolipoyllysine + Thiamin diphosphate. 2-Methyl-1-hydroxybutyl-ThPP + Enzyme N6-(lipoyl)lysine <=> [Dihydrolipoyllysine-residue (2-methylpropanoyl)transferase] S-(2-methylbutanoyl)dihydrolipoyllysine + Thiamin diphosphate (R07604, EC 1.2.4.4). Catalysed by 2-oxoisovalerate dehydrogenase E1 component subunit alpha: 132562793; 2-oxoisovalerate dehydrogenase E1 component subunit beta: 132557031.
* [Dihydrolipoyllysine-residue (2-methylpropanoyl)transferase] S-(2-methylbutanoyl)dihydrolipoyllysine => (S)-2-Methylbutanoyl-CoA + Enzyme N6-(dihydrolipoyl)lysine. (S)-2-Methylbutanoyl-CoA + Enzyme N6-(dihydrolipoyl)lysine <=> CoA + [Dihydrolipoyllysine-residue (2-methylpropanoyl)transferase] S-(2-methylbutanoyl)dihydrolipoyllysine (R03174, EC 2.3.1.168). Catalysed by 2-oxoisovalerate dehydrogenase E2 component (dihydrolipoyl transacylase): 132560073.
* (S)-2-Methylbutanoyl-CoA => 2-Methylbut-2-enoyl-CoA. (S)-2-Methylbutanoyl-CoA + Acceptor <=> 2-Methylbut-2-enoyl-CoA + Reduced acceptor (R03172, EC 1.3.8.1, 1.3.8.5, 1.3.8.7). Catalysed by butyryl-CoA dehydrogenase: 132545070; acyl-CoA dehydrogenase: 132546372; short-chain 2-methylacyl-CoA dehydrogenase: 132546963.
* 2-Methylbut-2-enoyl-CoA => (2S,3S)-3-Hydroxy-2-methylbutanoyl-CoA. (2S,3S)-3-Hydroxy-2-methylbutanoyl-CoA <=> 2-Methylbut-2-enoyl-CoA + H2O (R04204, EC 4.2.1.17). Catalysed by enoyl-CoA hydratase: 132548728; enoyl-CoA hydratase / 3-hydroxyacyl-CoA dehydrogenase / 3,2-trans-enoyl-CoA isomerase: 132553631; enoyl-CoA hydratase / long-chain 3-hydroxyacyl-CoA dehydrogenase: 132543233.
* (2S,3S)-3-Hydroxy-2-methylbutanoyl-CoA <=> 2-Methylacetoacetyl-CoA. (2S,3S)-3-Hydroxy-2-methylbutanoyl-CoA + NAD+ <=> 2-Methylacetoacetyl-CoA + NADH + H+ (R04203, EC 1.1.1.178, 1.1.1.35). Catalysed by 3-hydroxyacyl-CoA dehydrogenase: 132559822; enoyl-CoA hydratase / 3-hydroxyacyl-CoA dehydrogenase / 3,2-trans-enoyl-CoA isomerase: 132553631; 3-hydroxyacyl-CoA dehydrogenase / 3-hydroxy-2-methylbutyryl-CoA dehydrogenase: 132552583.
* 2-Methylacetoacetyl-CoA => Propanoyl-CoA + Acetyl-CoA. Propanoyl-CoA + Acetyl-CoA <=> CoA + 2-Methylacetoacetyl-CoA (R00927, EC 2.3.1.16). Catalysed by acetyl-CoA acyltransferase 2: 132550283; acetyl-CoA acyltransferase: 132543243; acetyl-CoA acyltransferase 1: 132556404.
* Acetyl-CoA <=> Acetoacetyl-CoA. 2 Acetyl-CoA <=> CoA + Acetoacetyl-CoA (R00238, EC 2.3.1.16). Catalysed by acetyl-CoA acyltransferase 2: 132550283; acetyl-CoA acyltransferase: 132543243; acetyl-CoA acyltransferase 1: 132556404.
* Acetyl-CoA + Acetoacetyl-CoA => (S)-3-Hydroxy-3-methylglutaryl-CoA. (S)-3-Hydroxy-3-methylglutaryl-CoA + CoA <=> Acetyl-CoA + H2O + Acetoacetyl-CoA (R01978, EC 2.3.3.10). Catalysed by hydroxymethylglutaryl-CoA synthase: 132545471.
* [Dihydrolipoyllysine-residue (2-methylpropanoyl)transferase] S-(2-methylpropanoyl)dihydrolipoyllysine => 2-Methylpropanoyl-CoA + Enzyme N6-(dihydrolipoyl)lysine. 2-Methylpropanoyl-CoA + Enzyme N6-(dihydrolipoyl)lysine <=> CoA + [Dihydrolipoyllysine-residue (2-methylpropanoyl)transferase] S-(2-methylpropanoyl)dihydrolipoyllysine (R02662, EC 2.3.1.168). Catalysed by 2-oxoisovalerate dehydrogenase E2 component (dihydrolipoyl transacylase): 132560073.
* 2-Methylpropanoyl-CoA => 2-Methylprop-2-enoyl-CoA. 2-Methylpropanoyl-CoA + Acceptor <=> 2-Methylprop-2-enoyl-CoA + Reduced acceptor (R02661, EC 1.3.8.1, 1.3.8.5, 1.3.8.7). Catalysed by butyryl-CoA dehydrogenase: 132545070; acyl-CoA dehydrogenase: 132546372; short-chain 2-methylacyl-CoA dehydrogenase: 132546963.
* 2-Methylprop-2-enoyl-CoA => (S)-3-Hydroxyisobutyryl-CoA. 2-Methylprop-2-enoyl-CoA + H2O <=> (S)-3-Hydroxyisobutyryl-CoA (R04224, EC 4.2.1.17). Catalysed by enoyl-CoA hydratase: 132548728; enoyl-CoA hydratase / 3-hydroxyacyl-CoA dehydrogenase / 3,2-trans-enoyl-CoA isomerase: 132553631; enoyl-CoA hydratase / long-chain 3-hydroxyacyl-CoA dehydrogenase: 132543233.
* (S)-3-Hydroxyisobutyryl-CoA => (S)-3-Hydroxyisobutyrate. (S)-3-Hydroxyisobutyryl-CoA + H2O <=> CoA + (S)-3-Hydroxyisobutyrate (R05064, EC 3.1.2.4). Catalysed by 3-hydroxyisobutyryl-CoA hydrolase: 132555595.
* (S)-3-Hydroxyisobutyrate <=> (S)-Methylmalonate semialdehyde. (S)-3-Hydroxyisobutyrate + NAD+ <=> (S)-Methylmalonate semialdehyde + NADH + H+ (R05066, EC 1.1.1.31). Catalysed by 3-hydroxyisobutyrate dehydrogenase: 132557345.
* (S)-Methylmalonate semialdehyde => Methylmalonate. (S)-Methylmalonate semialdehyde + NAD+ + H2O <=> Methylmalonate + NADH + H+ (R03869, EC 1.2.1.3). Catalysed by aldehyde dehydrogenase (NAD+): 132545794; aldehyde dehydrogenase family 7 member A1: 132557920.
* Methylmalonate => (R)-Methylmalonyl-CoA. Methylmalonate + CoA + ATP <=> (R)-Methylmalonyl-CoA + AMP + Diphosphate (R03383, EC 6.2.1.-). Catalysed by malonyl-CoA/methylmalonyl-CoA synthetase: 132558199.
* 3-Methylcrotonyl-CoA <=> 3-Hydroxyisovaleryl-CoA. 3-Hydroxyisovaleryl-CoA <=> 3-Methylcrotonyl-CoA + H2O (R04137, EC 4.2.1.17). Catalysed by enoyl-CoA hydratase: 132548728; enoyl-CoA hydratase / 3-hydroxyacyl-CoA dehydrogenase / 3,2-trans-enoyl-CoA isomerase: 132553631; enoyl-CoA hydratase / long-chain 3-hydroxyacyl-CoA dehydrogenase: 132543233.
* Acetoacetate <=> Acetoacetyl-CoA. Succinyl-CoA + Acetoacetate <=> Succinate + Acetoacetyl-CoA (R00410, EC 2.8.3.5). Catalysed by 3-oxoacid CoA-transferase: 132557645.
* Acetoacetate => Acetoacetyl-CoA. ATP + Acetoacetate + CoA <=> AMP + Diphosphate + Acetoacetyl-CoA (R01357, EC 6.2.1.16). Catalysed by acetoacetyl-CoA synthetase: 132548798.
* (R)-3-Amino-2-methylpropanoate <=> 2-Methyl-3-oxopropanoate. (R)-3-Amino-2-methylpropanoate + Pyruvate <=> 2-Methyl-3-oxopropanoate + L-Alanine (R02050, EC 2.6.1.40). Catalysed by alanine-glyoxylate transaminase / (R)-3-amino-2-methylpropionate-pyruvate transaminase: 132560635.
* 2-Methyl-3-oxopropanoate => Propanoyl-CoA. 2-Methyl-3-oxopropanoate + CoA + NAD+ <=> Propanoyl-CoA + CO2 + NADH + H+ (R00922, EC 1.2.1.27). Catalysed by malonate-semialdehyde dehydrogenase (acetylating) / methylmalonate-semialdehyde dehydrogenase: 132560932.
* L-3-Aminoisobutanoate <=> (S)-Methylmalonate semialdehyde. L-3-Aminoisobutanoate + 2-Oxoglutarate <=> (S)-Methylmalonate semialdehyde + L-Glutamate (R04188, EC 2.6.1.22). Catalysed by 4-aminobutyrate aminotransferase / (S)-3-amino-2-methylpropionate transaminase: 132543974.

Modules complete in this genome:
* Leucine degradation, leucine => acetoacetate + acetyl-CoA (M00036)
